# RNA processing > RNA modification > N6-threonylcarbamoylation > tRNA adenine-N6-methyltransferase

Organism: Ceratophyllum demersum
Source: MapMan bin assignment (PLAZA 5.0)

Genes assigned to this bin (1):
- CDE05G0295

Identifier: 16.5.2.4
Parent bin: RNA processing > RNA modification > N6-threonylcarbamoylation
